Polyketide sugar unit biosynthesis - Thermoplasmatales archaeon BRNA1
KEGG pathway tar00523
Organism: Thermoplasmatales archaeon BRNA1 (Prokaryotes > Archaea > Thermoplasmatota > unclassified Thermoplasmatales)
Projected from a reference pathway through KEGG orthologs, so not all of it need apply to this organism.
Only part of this genome's gene assignments is listed here.
Class: Metabolism > Metabolism of terpenoids and polyketides

Reactions
D-Glucose 1-phosphate => dTDP-glucose. dTTP + D-Glucose 1-phosphate <=> Diphosphate + dTDP-glucose (R02328, EC 2.7.7.24). Catalysed by glucose-1-phosphate thymidylyltransferase: TALC_00584.
